Protoporphyrin-IX biosynthesis in Billgrantia montanilacus

Class: Porphyrin-containing compound metabolism. Proteins placed by automatic annotation (unreviewed entries).

Sub-pathway: 5-aminolevulinate from L-glutamyl-tRNA(Glu)
Step 1 of 2: glutamyl-tRNA reductase (EC 1.2.1.70). Genes: hemA (DU505_04565, A0A368U2D5)
  (S)-4-amino-5-oxopentanoate + tRNA(Glu) + NADP(+) = L-glutamyl-tRNA(Glu) + NADPH + H(+) [RHEA:12344]
Step 2 of 2: glutamate-1-semialdehyde 2,1-aminomutase (EC 5.4.3.8). Genes: hemL (DU505_06660, A0A368U232)
  (S)-4-amino-5-oxopentanoate = 5-aminolevulinate [RHEA:14265]

Sub-pathway: coproporphyrinogen-III from 5-aminolevulinate
Step 1 of 4: porphobilinogen synthase (EC 4.2.1.24). Genes: DU505_11625 (A0A368TY83)
  2 5-aminolevulinate = porphobilinogen + 2 H2O + H(+) [RHEA:24064]
Step 2 of 4: hydroxymethylbilane synthase (EC 2.5.1.61). Genes: hemC (DU505_05775, A0A368U0P9)
  4 porphobilinogen + H2O = hydroxymethylbilane + 4 NH4(+) [RHEA:13185]
Step 3 of 4: uroporphyrinogen-III synthase (EC 4.2.1.75). Genes: DU505_05770 (A0A368U054)
  hydroxymethylbilane = uroporphyrinogen III + H2O [RHEA:18965]
Step 4 of 4: uroporphyrinogen decarboxylase (EC 4.1.1.37). Genes: hemE (DU505_12365, A0A368TVU8)
  uroporphyrinogen III + 4 H(+) = coproporphyrinogen III + 4 CO2 [RHEA:19865]

Sub-pathway: protoporphyrinogen-IX from coproporphyrinogen-III (AdoMet route)
Step 1 of 1: coproporphyrinogen dehydrogenase (EC 1.3.98.3). Genes: hemN (DU505_16190, A0A368TSY5), hemN (DU505_12500, A0A368TVT1)
  coproporphyrinogen III + 2 S-adenosyl-L-methionine = protoporphyrinogen IX + 2 5'-deoxyadenosine + 2 L-methionine + 2 CO2 [RHEA:15425]

Sub-pathway: protoporphyrinogen-IX from coproporphyrinogen-III (O2 route)
Step 1 of 1: coproporphyrinogen oxidase (EC 1.3.3.3). Genes: hemF (DU505_17915, A0A368TRA9)
  coproporphyrinogen III + O2 + 2 H(+) = protoporphyrinogen IX + 2 CO2 + 2 H2O [RHEA:18257]

Sub-pathway: protoporphyrin-IX from protoporphyrinogen-IX
Step 1 of 1. Genes: DU505_16350 (A0A368TSS1), hemJ (DU505_06655, A0A368U0M0)
  protoporphyrinogen IX + 3 A = protoporphyrin IX + 3 AH2 [RHEA:62000]
